Organism: Aporhodopirellula rubra. Proteins placed by automatic annotation (unreviewed entries).

Member: 3-hydroxyacyl-CoA dehydrogenase (EC 1.1.1.35). Genes: FHS27_005451 (A0A7W5E3M9)
  a (3S)-3-hydroxyacyl-CoA + NAD(+) = a 3-oxoacyl-CoA + NADH + H(+) [RHEA:22432]

Pathway: fatty acid beta-oxidation (lipid metabolism) in Aporhodopirellula rubra.
